A KEGG organism pathway
Organism: Nitrosomonas sp. AL212 (Prokaryotes > Bacteria > Betaproteobacteria > Nitrosomonas)
Derived from the reference map by orthology, which does not show that the pathway is active here.

Genes:
  NAL212_3190: type I secretion outer membrane protein, TolC family [K12340]

This pathway is Pertussis - Nitrosomonas sp. AL212.
KEGG pathway nit05133
Class: Human Diseases > Infectious disease: bacterial
